Type IVB secretion/DNA transfer system in Bosea vaviloviae Vaf18

Genome GCF_001741865.1 (Alphaproteobacteria); 1 of 7 orthologous groups present.

- DotG, Type IVB secretion/DNA transfer system protein DotG/IcmE, contains pentapeptide repeats (COG1357): BHK69_RS04070 (WP_069688990.1, 229 aa)
Not found in this genome: DotC (COG6034), DotD (COG6035), DotE (COG6036), DotF (COG6037), DotH (COG6038), DotN (COG6039)
